MapMan bin: Redox homeostasis > ascorbate-based redox regulation > ascorbate metabolism > ascorbate transporter
Species: Lactuca sativa
Database: MapMan bin assignment (PLAZA 5.0)
Identifier: 10.5.6.3
Parent bin: Redox homeostasis > ascorbate-based redox regulation > ascorbate metabolism

Genes assigned to this bin (2):
- Lsat_1_v5_gn_5_172240
- Lsat_1_v5_gn_7_4840
